A KEGG organism pathway
Organism: Echinicola marina (Prokaryotes > Bacteria > Bacteroidota > Echinicola)
The steps and any description are KEGG's general ones. This genome's genes are matched to them by orthology.

Reactions:
ADP-glucose => Amylose. ADP-glucose + Amylose <=> ADP + Amylose (R02421, EC 2.4.1.21). Catalysed by starch synthase: KZP23_05605.
D-Glucose 1-phosphate <=> D-Glucose 6-phosphate (R08639, EC 5.4.2.2). Catalysed by phosphoglucomutase: KZP23_20135.
D-Glucose => D-Glucose 6-phosphate. ATP + D-Glucose <=> ADP + D-Glucose 6-phosphate (R00299, EC 2.7.1.2). Catalysed by glucokinase: KZP23_18625, KZP23_20855.
D-Glucose 6-phosphate <=> D-Fructose 6-phosphate (R00771, EC 5.3.1.9). Catalysed by glucose-6-phosphate isomerase: pgi (KZP23_21320).
UDP-glucose + D-Glucose 6-phosphate => alpha,alpha'-Trehalose 6-phosphate. UDP-glucose + alpha-D-Glucose 6-phosphate <=> UDP + alpha,alpha'-Trehalose 6-phosphate (R02737, EC 2.4.1.15). Catalysed by trehalose 6-phosphate synthase/phosphatase: KZP23_10100.
alpha,alpha'-Trehalose 6-phosphate => alpha,alpha-Trehalose. alpha,alpha'-Trehalose 6-phosphate + H2O <=> alpha,alpha-Trehalose + Orthophosphate (R02778, EC 3.1.3.12). Catalysed by trehalose 6-phosphate synthase/phosphatase: KZP23_10100.
Cellobiose => D-Glucose. Cellobiose + H2O <=> 2 D-Glucose (R00306, EC 3.2.1.21). Catalysed by beta-glucosidase: KZP23_01965, KZP23_12085, bglX (KZP23_12490), KZP23_12975, KZP23_22255.
Cellodextrin => Cellobiose + D-Glucose. Cellodextrin + (n-2) H2O <=> (n-2) D-Glucose + Cellobiose (R02887, EC 3.2.1.21). Catalysed by beta-glucosidase: KZP23_01965, KZP23_12085, bglX, KZP23_12975, KZP23_22255.
Starch => D-Glucose. Starch + H2O <=> D-Glucose + Starch (R01790, EC 3.2.1.3). Catalysed by glucan 1,4-alpha-glucosidase: KZP23_07795.
Starch <=> Dextrin + Maltose (R02112, EC 3.2.1.1). Catalysed by alpha-amylase: KZP23_03980.
Dextrin => D-Glucose. Dextrin + H2O <=> D-Glucose + Dextrin (R01791, EC 3.2.1.3). Catalysed by glucan 1,4-alpha-glucosidase: KZP23_07795.
Maltodextrin => Maltose. Maltodextrin + H2O <=> Maltose (R11262, EC 3.2.1.1). Catalysed by alpha-amylase: KZP23_03980.
beta-D-Glucoside => D-Glucose. beta-D-Glucoside + H2O <=> D-Glucose + ROH (R03527, EC 3.2.1.21). Catalysed by beta-glucosidase: KZP23_01965, KZP23_12085, bglX, KZP23_12975, KZP23_22255.

Name of this pathway: Starch and sucrose metabolism - Echinicola marina
KEGG pathway emai00500
Class: Metabolism > Carbohydrate metabolism
